MapMan bin: Chromatin organisation > histone chaperone activities > histone chaperone (ASF1)
Species: Oryza brachyantha
Database: MapMan bin assignment (PLAZA 5.0)
Identifier: 12.2.4
Parent bin: Chromatin organisation > histone chaperone activities

Genes assigned to this bin (2):
- OB01G36010
- OB05G32660
